Arginine biosynthesis - Solibacillus sp. R5-41
KEGG pathway sob00220
Organism: Solibacillus sp. R5-41 (Prokaryotes > Bacteria > Bacilli > Solibacillus)
Projected from a reference pathway through KEGG orthologs, so not all of it need apply to this organism.
Class: Metabolism > Amino acid metabolism

[Ornithine biosynthesis, glutamate => ornithine (module M00028, complete in this genome)]
1. L-Glutamate => N-Acetyl-L-glutamate. Acetyl-CoA + L-Glutamate <=> CoA + N-Acetyl-L-glutamate (R00259, EC 2.3.1.1). Catalysed by glutamate N-acetyltransferase / amino-acid N-acetyltransferase: argJ (CSE16_16115).
2. N-Acetyl-L-glutamate => N-Acetyl-L-glutamate 5-phosphate. ATP + N-Acetyl-L-glutamate <=> ADP + N-Acetyl-L-glutamate 5-phosphate (R02649, EC 2.7.2.8). Catalysed by acetylglutamate kinase: argB (CSE16_16110).
3. N-Acetyl-L-glutamate 5-phosphate => N-Acetyl-L-glutamate 5-semialdehyde. N-Acetyl-L-glutamate 5-semialdehyde + Orthophosphate + NADP+ <=> N-Acetyl-L-glutamate 5-phosphate + NADPH + H+ (R03443, EC 1.2.1.38). Catalysed by N-acetyl-gamma-glutamyl-phosphate reductase: CSE16_16120.
4. N-Acetyl-L-glutamate 5-semialdehyde => N-Acetylornithine. N-Acetylornithine + 2-Oxoglutarate <=> N-Acetyl-L-glutamate 5-semialdehyde + L-Glutamate (R02283, EC 2.6.1.11). Catalysed by acetylornithine/N-succinyldiaminopimelate aminotransferase: CSE16_16105.
5. N-Acetylornithine <=> L-Ornithine. N-Acetylornithine + L-Glutamate <=> L-Ornithine + N-Acetyl-L-glutamate (R02282, EC 2.3.1.35). Catalysed by glutamate N-acetyltransferase / amino-acid N-acetyltransferase: argJ.

[Arginine biosynthesis, ornithine => arginine (module M00844, complete in this genome)]
1. Carbamoyl phosphate + L-Ornithine => L-Citrulline. Carbamoyl phosphate + L-Ornithine <=> Orthophosphate + L-Citrulline (R01398, EC 2.1.3.3). Catalysed by ornithine carbamoyltransferase: argF (CSE16_15765).
2. L-Citrulline + L-Aspartate => N-(L-Arginino)succinate. ATP + L-Citrulline + L-Aspartate <=> AMP + Diphosphate + N-(L-Arginino)succinate (R01954, EC 6.3.4.5). Catalysed by argininosuccinate synthase: CSE16_08525.
3. N-(L-Arginino)succinate => L-Arginine + Fumarate. N-(L-Arginino)succinate <=> Fumarate + L-Arginine (R01086, EC 4.3.2.1). Catalysed by argininosuccinate lyase: argH (CSE16_00660), argH (CSE16_08530).

[Ornithine-ammonia cycle (module M00978, partly present)]
1. Ammonia => L-Glutamine. ATP + L-Glutamate + Ammonia <=> ADP + Orthophosphate + L-Glutamine (R00253, EC 6.3.1.2). Catalysed by glutamine synthetase: glnA (CSE16_14525).
2. L-Glutamine => Carbamoyl phosphate. 2 ATP + L-Glutamine + HCO3- + H2O <=> 2 ADP + Orthophosphate + L-Glutamate + Carbamoyl phosphate (R00575, EC 6.3.5.5). Catalysed by carbamoyl-phosphate synthase large subunit: CSE16_04080; carbamoyl-phosphate synthase small subunit: CSE16_04075.
3. Carbamoyl phosphate => L-Citrulline. Reaction R01398 (argF), as in step 1 of module M00844.
4. L-Citrulline => N-(L-Arginino)succinate. Reaction R01954 (CSE16_08525), as in step 2 of module M00844.
5. N-(L-Arginino)succinate => L-Arginine. Reaction R01086 (argH), as in step 3 of module M00844.
6. L-Arginine => CO2 + Ammonia. Reaction R13308. No gene is listed for this step.

[Further reactions]
  L-Arginine => L-Ornithine + Urea. L-Arginine + H2O <=> L-Ornithine + Urea (R00551, EC 3.5.3.1). Catalysed by arginase: rocF (CSE16_20290).
  L-Glutamate <=> Ammonia. L-Glutamate + NAD+ + H2O <=> 2-Oxoglutarate + Ammonia + NADH + H+ (R00243, EC 1.4.1.2). Catalysed by glutamate dehydrogenase: CSE16_16730.
  L-Glutamate <=> Ammonia. L-Glutamate + NADP+ + H2O <=> 2-Oxoglutarate + Ammonia + NADPH + H+ (R00248, EC 1.4.1.4). Catalysed by glutamate dehydrogenase (NADP+): CSE16_06415.
  L-Arginine <=> L-Citrulline. 2 L-Arginine + 3 Reduced flavodoxin + 4 Oxygen <=> 2 L-Citrulline + 2 Nitric oxide + 3 Oxidized flavodoxin + 4 H2O (R11711, EC 1.14.14.47). Catalysed by nitric-oxide synthase, bacterial: CSE16_01305.
  L-Glutamine => Ammonia. L-Glutamine + H2O <=> L-Glutamate + Ammonia (R00256, EC 3.5.1.2, 6.3.5.5). Catalysed by glutaminase: glsA (CSE16_10300); carbamoyl-phosphate synthase large subunit: CSE16_04080; carbamoyl-phosphate synthase small subunit: CSE16_04075; phosphoribosylformylglycinamidine synthase subunit PurQ / glutaminase: CSE16_19195.
  2-Oxoglutarate => L-Glutamate. L-Aspartate + 2-Oxoglutarate <=> Oxaloacetate + L-Glutamate (R00355, EC 2.6.1.1). Catalysed by aspartate aminotransferase: CSE16_06180.

[Modules complete in this genome]
  Ornithine biosynthesis, glutamate => ornithine (M00028)
  Arginine biosynthesis, ornithine => arginine (M00844)
